One subsystem of EMBL GEMs Oceanobacillus timonensis Marseille P3532, a genome-scale metabolic model of Oceanobacillus timonensis Marseille P3532: 5 reactions and 9 genes.
The model file names no subsystems; reactions are grouped by the subsystem or pathway that their identifiers have in BiGG, VMH, KEGG or MetaCyc, so a group may be only a fragment of its pathway.

1. Glutamine synthetase, EC 6.3.1.2
   ATP + L-Glutamate + Ammonium => ADP + L-Glutamine + H+ + Phosphate  (cytosol)
   Genes: WP_080874292.1

2. Glutaminase, EC 6.3.5.5
   L-Glutamine + H2O => L-Glutamate + Ammonium  (cytosol)
   Genes: WP_080873782.1

3. Glutamate dehydrogenase  NAD, EC 1.4.1.4
   L-Glutamate + H2O + NAD+ => 2-Oxoglutarate + H+ + NADH + Ammonium  (cytosol)
   Genes: WP_080874057.1 or WP_080874347.1

4. Glutamate dehydrogenase (NADP), EC 1.4.1.4
   L-Glutamate + H2O + NADP+ <=> 2-Oxoglutarate + H+ + NADPH + Ammonium  (cytosol)
   Genes: WP_080874057.1 or WP_080874265.1

5. Glutamate synthase (NADPH), EC 1.4.1.13
   2-Oxoglutarate + L-Glutamine + H+ + NADPH => 2 L-Glutamate + NADP+  (cytosol)
   Genes: (WP_080874286.1 and WP_080874287.1) or (WP_080875227.1 and WP_080876214.1)

Genes: WP_080874292.1, WP_080874057.1, WP_080874347.1, WP_080874265.1, WP_080873782.1, WP_080874286.1, WP_080874287.1, WP_080875227.1, WP_080876214.1

Subsystem: Glutamate metabolism